One subsystem of Methanobrevibacter gottschalkii (mohammadrezazargar/cowmunity1.0), a genome-scale metabolic model of Methanobrevibacter gottschalkii: 5 reactions and 1 gene.
The model file names no subsystems; reactions are grouped by the subsystem or pathway that their identifiers have in BiGG, VMH, KEGG or MetaCyc, so a group may be only a fragment of its pathway.

reaction | equation | compartment | EC | gene rule | PMID
salicylaldehyde:NAD+ oxidoreductase | H2O + NAD + Salicylaldehyde ⇌ NADH + 2 H+ + SALC | cytosol_0 | 1.2.1.-, 1.2.1.65 | fig|190974.3.peg.746 | -
rxn04723 | H2O + NAD + 3-Methylsalicylaldehyde ⇌ NADH + 2 H+ + 3-Methylsalicylate | cytosol_0 | 1.2.1.- | fig|190974.3.peg.746 | -
rxn04727 | H2O + NAD + 1-Naphthaldehyde ⇌ NADH + 2 H+ + 1-Naphthoic acid | cytosol_0 | 1.2.1.- | fig|190974.3.peg.746 | -
rxn04737 | H2O + NAD + 2-Naphthaldehyde ⇌ NADH + 2 H+ + 2-Naphthoic acid | cytosol_0 | 1.2.1.- | fig|190974.3.peg.746 | -
rxn04744 | H2O + NAD + 4-Hydroxymethylsalicylaldehyde ⇌ NADH + 2 H+ + 4-Hydroxymethylsalicylate | cytosol_0 | 1.2.1.- | fig|190974.3.peg.746 | -

Subsystem: Naphthalene degradation